Lipid metabolism > fatty acid biosynthesis > acetyl-CoA carboxylation > polymeric acetyl-CoA carboxylase complex > BC-BCCP-BADC subcomplex > regulatory subunit (BADC)
Olea europaea, MapMan bin assignment (PLAZA 5.0)

Identifier: 5.1.3.2.3.3
Parent bin: Lipid metabolism > fatty acid biosynthesis > acetyl-CoA carboxylation > polymeric acetyl-CoA carboxylase complex > BC-BCCP-BADC subcomplex

Genes assigned to this bin (4):
- Oeu043158.1
- Oeu051647.1
- Oeu052282.1
- Oeu063805.1
